Pathway: Protein export - Nocardioides jishulii
KEGG pathway noi03060
Organism: Nocardioides jishulii (Prokaryotes > Bacteria > Actinomycetota > Nocardioides)
Genes are placed on KEGG's reference pathway by orthology. The organism may not use every step.
Only part of this genome's gene assignments is listed here.
Class: Genetic Information Processing > Folding, sorting and degradation

Genes:
- FCL41_06085: ArsA family ATPase [K01551; EC 7.3.2.7, 7.3.-.-]
- ffs (FCL41_15920): signal recognition particle 4.5S RNA [K01983]
- secA (FCL41_12200): preprotein translocase subunit SecA [K03070; EC 7.4.2.8]
- secE (FCL41_14600): preprotein translocase subunit SecE [K03073]
- secG (FCL41_08055): preprotein translocase subunit SecG [K03075]
- secY (FCL41_13370): preprotein translocase subunit SecY [K03076]
- lepB (FCL41_05580): signal peptidase I [K03100; EC 3.4.21.89]
- FCL41_06345: signal peptidase II [K03101; EC 3.4.23.36]
- FCL41_05520: signal recognition particle protein [K03106; EC 3.6.5.4]
- ftsY (FCL41_05490): fused signal recognition particle receptor [K03110]
- tatB (FCL41_12175): sec-independent protein translocase protein TatB [K03117]
- tatC (FCL41_08490): sec-independent protein translocase protein TatC [K03118]
- yajC (FCL41_07780): preprotein translocase subunit YajC [K03210]
- yidC (FCL41_16840): YidC/Oxa1 family membrane protein insertase [K03217]
- secD (FCL41_13960): SecD/SecF fusion protein [K12257]
- FCL41_13890: signal peptidase I [K13280; EC 3.4.21.89]
